N(7)-methylguanine-tRNA biosynthesis in Treponema saccharophilum DSM 2985

Class: tRNA modification. Proteins placed by automatic annotation (unreviewed entries).

Member: tRNA (guanine(46)-N(7))-methyltransferase (EC 2.1.1.33). Genes: trmB (TresaDRAFT_0076, H7ENX0)
  guanosine(46) in tRNA + S-adenosyl-L-methionine = N(7)-methylguanosine(46) in tRNA + S-adenosyl-L-homocysteine [RHEA:42708]
